Glycogen biosynthesis in Clostridium puniceum

Class: Glycan biosynthesis. Proteins placed by automatic annotation (unreviewed entries).

Member: glucose-1-phosphate adenylyltransferase (EC 2.7.7.27). Genes: glgC (CLPUN_02300, A0A1S8TXC4)
  alpha-D-glucose 1-phosphate + ATP + H(+) = ADP-alpha-D-glucose + diphosphate [RHEA:12120]
Member: starch synthase (EC 2.4.1.21). Genes: glgA (CLPUN_02270, A0A1S8TX72)
  [(1->4)-alpha-D-glucosyl](n) + ADP-alpha-D-glucose = [(1->4)-alpha-D-glucosyl](n+1) + ADP + H(+) [RHEA:18189]
Other members. Genes: glgB (CLPUN_02260, A0A1S8TXS2)
